A KEGG organism pathway
Organism: Pyrobaculum calidifontis (Prokaryotes > Archaea > Thermoproteota > Pyrobaculum)
Projected from a reference pathway through KEGG orthologs, so not all of it need apply to this organism.

[Reaction sequence 1]
Step 1: D-Fructose 6-phosphate <=> D-Mannose 6-phosphate. D-Mannose 6-phosphate <=> D-Fructose 6-phosphate (R00772, EC 5.3.1.8). Catalysed by glucose/mannose-6-phosphate isomerase: Pcal_0606.
Step 2: D-Mannose 6-phosphate <=> D-Mannose 1-phosphate (R01818, EC 5.4.2.8). Catalysed by phosphomannomutase: Pcal_2157.
Step 3: D-Mannose 1-phosphate => GDP-mannose. GTP + D-Mannose 1-phosphate <=> Diphosphate + GDP-mannose (R00885, EC 2.7.7.13). Catalysed by mannose-1-phosphate guanylyltransferase: Pcal_1971, Pcal_0043.

[Further reactions]
D-Fructose 1,6-bisphosphate => D-Fructose 6-phosphate. D-Fructose 1,6-bisphosphate + H2O <=> D-Fructose 6-phosphate + Orthophosphate (R00762, EC 3.1.3.11). Catalysed by fructose 1,6-bisphosphate aldolase/phosphatase: Pcal_0111.
D-Fructose 1,6-bisphosphate <=> D-Glyceraldehyde 3-phosphate. D-Fructose 1,6-bisphosphate <=> Glycerone phosphate + D-Glyceraldehyde 3-phosphate (R01068, EC 4.1.2.13). Catalysed by fructose 1,6-bisphosphate aldolase/phosphatase: Pcal_0111.
D-Glyceraldehyde 3-phosphate <=> Glycerone phosphate (R01015, EC 5.3.1.1). Catalysed by triosephosphate isomerase (TIM): Pcal_0817.
D-Fructose 1-phosphate <=> Glycerone phosphate + D-Glyceraldehyde (R02568, EC 4.1.2.13). Catalysed by fructose 1,6-bisphosphate aldolase/phosphatase: Pcal_0111.
L-Fuculose 1-phosphate => (S)-Lactaldehyde + Glycerone phosphate. L-Fuculose 1-phosphate <=> Glycerone phosphate + (S)-Lactaldehyde (R02262, EC 4.1.2.17). Catalysed by L-fuculose-phosphate aldolase: Pcal_1072.

The pathway described above: Fructose and mannose metabolism - Pyrobaculum calidifontis
KEGG pathway pcl00051
Class: Metabolism > Carbohydrate metabolism

[Modules complete in this genome]
GDP-Man biosynthesis, Fru-6P => GDP-Man (M01000)
